Organism: Peptoanaerobacter stomatis. Proteins placed by automatic annotation (unreviewed entries).

Other members. Genes: lspA (HMPREF1143_0637, J6HPU0)

Pathway: lipoprotein biosynthesis (signal peptide cleavage) (protein modification) in Peptoanaerobacter stomatis.
